Organism: Chlamydomonas reinhardtii
Source: MapMan bin assignment (MapMan 3, JGI v5.5)

Cytokinin (1):
- CHLRE_02g074150v5 (uncharacterized protein)

MapMan bin: cell > eyespot;hormone metabolism
Parent bin: cell
Child terms with annotated genes: cell > eyespot;hormone metabolism > cytokinin (1)
